Lysine biosynthesis in Janibacter indicus YFY001

Genome GCF_001889125.1 (Actinomycetota); 9 of 12 orthologous groups present.

- MetL1, Aspartate kinase (COG0527; EC 2.7.2.4): ASJ30_RS13420 (WP_072625530.1, 424 aa)
  L-aspartate + ATP = 4-phospho-L-aspartate + ADP
- Asd, Aspartate-semialdehyde dehydrogenase (COG0136; EC 1.2.1.11): ASJ30_RS09665 (WP_072624903.1, 345 aa), ASJ30_RS13415 (WP_164513599.1, 342 aa)
  L-aspartate 4-semialdehyde + phosphate + NADP(+) = 4-phospho-L-aspartate + NADPH + H(+)
- DapA, 4-hydroxy-tetrahydrodipicolinate synthase (COG0329; EC 4.3.3.7): ASJ30_RS07760 (WP_072624585.1, 306 aa), ASJ30_RS10230 (WP_072626263.1, 298 aa), ASJ30_RS12840 (WP_205703065.1, 187 aa), ASJ30_RS12850 (WP_072625438.1, 141 aa)
  L-aspartate 4-semialdehyde + pyruvate = (2S,4S)-4-hydroxy-2,3,4,5-tetrahydrodipicolinate + H2O + H(+)
- DapB, 4-hydroxy-tetrahydrodipicolinate reductase (COG0289; EC 1.17.1.8): ASJ30_RS10275 (WP_072625007.1, 246 aa)
  (1) (S)-2,3,4,5-tetrahydrodipicolinate + NAD(+) + H2O = (2S,4S)-4-hydroxy-2,3,4,5-tetrahydrodipicolinate + NADH + H(+). (2) (S)-2,3,4,5-tetrahydrodipicolinate + NADP(+) + H2O = (2S,4S)-4-hydroxy-2,3,4,5-tetrahydrodipicolinate + NADPH + H(+)
- DapD, Tetrahydrodipicolinate N-succinyltransferase (COG2171; EC 2.3.1.117): ASJ30_RS03490 (WP_072623869.1, 310 aa)
  (S)-2,3,4,5-tetrahydrodipicolinate + succinyl-CoA + H2O = (S)-2-succinylamino-6-oxoheptanedioate + CoA
- AbgB, N-acetyldiaminopimelate deacetylase (COG1473; EC 3.5.1.47): ASJ30_RS11655 (WP_072625239.1, 398 aa)
  N-acetyl-(2S,6S)-2,6-diaminopimelate + H2O = (2S,6S)-2,6-diaminopimelate + acetate
- DapF, Diaminopimelate epimerase (COG0253; EC 5.1.1.7): ASJ30_RS09990 (WP_072624959.1, 289 aa)
  (2S,6S)-2,6-diaminopimelate = meso-2,6-diaminopimelate
- LysA, Diaminopimelate decarboxylase (COG0019; EC 4.1.1.20): ASJ30_RS04210 (WP_072626126.1, 487 aa)
  meso-2,6-diaminopimelate + H(+) = L-lysine + CO2
- ARO8, 2-aminoadipate aminotransferase (COG1167; EC 2.6.1.39): ASJ30_RS02725 (WP_072623744.1, 433 aa), ASJ30_RS07305 (WP_072624517.1, 444 aa)
  L-2-aminoadipate + 2-oxoglutarate = 2-oxoadipate + L-glutamate
Not found in this genome: LysX (COG0189), Lys2b (COG3320), Saccharopine reductase (COG1748)
